Organism: Homo sapiens

Components:
ITGAD (Integrin alpha-D, UniProt Q13349)
MESD (LRP chaperone MESD, UniProt Q14696)
HIGD2A (HIG1 domain family member 2A, mitochondrial, UniProt Q9BW72)
RCE1 (CAAX prenyl protease 2, UniProt Q9Y256)

hu.MAP: huMAP3_07503.1
Evidence: machine learning method evidence used in automatic assertion (ECO:0008004)

Complex: Predicted complex HIGD2A-ITGAD-MESD-RCE1
Complex Portal accession: CPX-23126